# Biosynthesis of siderophore group nonribosomal peptides - Streptomyces yunnanensis
KEGG pathway syun01053
Organism: Streptomyces yunnanensis (Prokaryotes > Bacteria > Actinomycetota > Streptomyces)
Genes are placed on KEGG's reference pathway by orthology. The organism may not use every step.
Class: Metabolism > Metabolism of terpenoids and polyketides

Reactions:
* 2,3-Dihydroxybenzoate => Enterochelin. 6 ATP + 3 2,3-Dihydroxybenzoate + 3 L-Serine <=> Enterochelin + 6 AMP + 6 Diphosphate (R07644, EC 6.3.2.14). Catalysed by enterobactin synthetase component D / holo-[acyl-carrier protein] synthase: MOV08_03345, MOV08_11585; 2,3-dihydroxybenzoate---[aryl-carrier protein] ligase: MOV08_39855.
* Isochorismate => Salicylate. Isochorismate <=> Salicylate + Pyruvate (R06602, EC 4.2.99.21). Catalysed by salicylate synthetase: MOV08_10155.

Other genes on the map:
* /: holo-[acyl-carrier protein] synthase [EC:6.3.2.14 2.7.8.7]
* MOV08_35385: amino acid adenylation domain-containing protein [K12240; EC 6.2.1.69]
* MOV08_35395: Gfo/Idh/MocA family oxidoreductase [K12241]
